PGSC0003DMG400007110 targets
Solanum tuberosum, PlantRegMap

Method: promoter motif matches that lie in conserved elements or pass the FunTFBS conservation filter

Targets with a functional binding site (FunTFBS) (6):
PGSC0003DMG400022193 PGSC0003DMG400025203 PGSC0003DMG400018703 PGSC0003DMG400001204 PGSC0003DMG400036542 PGSC0003DMG400036565

Targets with a motif in a conserved element (31):
PGSC0003DMG400025858, PGSC0003DMG400005538, PGSC0003DMG400030386, PGSC0003DMG400014208, PGSC0003DMG400014800, PGSC0003DMG400005977, PGSC0003DMG400020363, PGSC0003DMG400014183, PGSC0003DMG400029839, PGSC0003DMG400016006, PGSC0003DMG400041213, PGSC0003DMG400003593, PGSC0003DMG400022794, PGSC0003DMG400003609, PGSC0003DMG401008784, PGSC0003DMG400005657, PGSC0003DMG400007877, PGSC0003DMG402009214, PGSC0003DMG402000517, PGSC0003DMG400030781, PGSC0003DMG400030253, PGSC0003DMG400000438, PGSC0003DMG400043999, PGSC0003DMG400046976, PGSC0003DMG400015524,
PGSC0003DMG400000791, PGSC0003DMG402022625, PGSC0003DMG400021744, PGSC0003DMG400020658, PGSC0003DMG400028594, PGSC0003DMG400025560
